Organism: Abyssicoccus albus. Proteins placed by automatic annotation (unreviewed entries).

Sub-pathway: L-leucine from 3-methyl-2-oxobutanoate
Step 4 of 4: branched-chain-amino-acid transaminase (EC 2.6.1.42). Genes: EDD62_1628 (A0A3N5BYG2)
  L-leucine + 2-oxoglutarate = 4-methyl-2-oxopentanoate + L-glutamate [RHEA:18321]
  L-isoleucine + 2-oxoglutarate = (S)-3-methyl-2-oxopentanoate + L-glutamate [RHEA:24801]
  L-valine + 2-oxoglutarate = 3-methyl-2-oxobutanoate + L-glutamate [RHEA:24813]

Pathway: L-leucine biosynthesis (amino-acid biosynthesis) in Abyssicoccus albus.
